# Spdye4
Organism: Rattus norvegicus (translated from human by orthology)
Identifier: Q3KR78

Regulation collected from pathway and interaction resources:
Binding partners, no direction known: Cdk5 [HINT, HuRI, IntAct; PMID 35016035, 32296183]; Cks1b [HINT, HuRI, IntAct; PMID 35016035, 32296183]; Cks1l [HINT, HuRI, IntAct; PMID 35016035, 32296183]